# Vitamin B6 metabolism - Brevibacillus borstelensis
KEGG pathway bbor00750
Organism: Brevibacillus borstelensis (Prokaryotes > Bacteria > Bacilli > Brevibacillus)
Projected from a reference pathway through KEGG orthologs, so not all of it need apply to this organism.
Only part of this genome's gene assignments is listed here.
Class: Metabolism > Metabolism of cofactors and vitamins

Reactions:
- D-Ribose 5-phosphate + D-Glyceraldehyde 3-phosphate + L-Glutamine => Pyridoxal phosphate. D-Ribose 5-phosphate + D-Glyceraldehyde 3-phosphate + L-Glutamine <=> Pyridoxal phosphate + L-Glutamate + 3 H2O + Orthophosphate (R10089, EC 4.3.3.6). Catalysed by pyridoxal 5'-phosphate synthase pdxS subunit: pdxS (RFB14_26870); pyridoxal 5'-phosphate synthase pdxT subunit: pdxT (RFB14_26865).
- O-Phospho-4-hydroxy-L-threonine => 4-Hydroxy-L-threonine. O-Phospho-4-hydroxy-L-threonine + H2O <=> 4-Hydroxy-L-threonine + Orthophosphate (R05086, EC 4.2.3.1). Catalysed by threonine synthase: thrC (RFB14_17560), thrC (RFB14_21945).
- Pyridoxal => Pyridoxal phosphate. ATP + Pyridoxal <=> ADP + Pyridoxal phosphate (R00174, EC 2.7.1.35). Catalysed by pyridoxine kinase: pdxK (RFB14_09350), pdxK (RFB14_09525).
- Pyridoxine => Pyridoxine phosphate. ATP + Pyridoxine <=> ADP + Pyridoxine phosphate (R01909, EC 2.7.1.35). Catalysed by pyridoxine kinase: pdxK.
- Pyridoxamine => Pyridoxamine phosphate. ATP + Pyridoxamine <=> ADP + Pyridoxamine phosphate (R02493, EC 2.7.1.35). Catalysed by pyridoxine kinase: pdxK.

Modules complete in this genome:
- Pyridoxal phosphate biosynthesis, R5P + glyceraldehyde-3P + glutamine => pyridoxal-P (M00916)
